One subsystem of EMBL GEMs Mucinivorans hirudinis, a genome-scale metabolic model of Mucinivorans hirudinis: 44 reactions and 25 genes.
The model file names no subsystems; reactions are grouped by the subsystem or pathway that their identifiers have in BiGG, VMH, KEGG or MetaCyc, so a group may be only a fragment of its pathway.

- H+ [extracellular space] + 2-Phosphoglycolate [extracellular space] ⇌ 2-Phosphoglycolate [cytosol] + H+ [cytosol]. 2 Phosphoglycolate transport inout via proton symport, no gene assigned.
- H+ [extracellular space] + 6-Phospho-D-gluconate [extracellular space] ⇌ 6-Phospho-D-gluconate [cytosol] + H+ [cytosol]. 6 Phospho D gluconate transport inout via proton symport, no gene assigned.
- Phosphoenolpyruvate [cytosol] + N-Acetyl-D-glucosamine [extracellular space] → N-Acetyl-D-glucosamine 6-phosphate [cytosol] + Pyruvate [cytosol]. N-Acetyl-D-glucosamine transport via PEP:Pyr PTS, no gene assigned.
- ATP [cytosol] + H2O [cytosol] + R Acetoin [extracellular space] → ADP [cytosol] + H+ [cytosol] + Phosphate [cytosol] + R Acetoin [cytosol]. Acetoin transport via ABC system, no gene assigned.
- ATP [cytosol] + Calcium [cytosol] + H2O [cytosol] → ADP [cytosol] + H+ [cytosol] + Phosphate [cytosol] + Calcium [extracellular space]. Calcium efflux  via ABC system (EC 3.6.3, 3.6.3.8), encoded by WP_038656512.1.
- ATP [cytosol] + H2O [cytosol] + Choline sulfate [extracellular space] → ADP [cytosol] + H+ [cytosol] + Phosphate [cytosol] + Choline sulfate [cytosol]. Choline sulfate transport in via ABC system, no gene assigned.
- Co2+ [cytosol] ⇌ Co2+ [extracellular space]. Cobalt (Co+2) transport via diffusion (extracellular to cytoplasm), no gene assigned.
- Cys-Gly [extracellular space] + H+ [extracellular space] → Cys-Gly [cytosol] + H+ [cytosol]. Cys Gly transport in via symport, no gene assigned.
- H+ [extracellular space] + Diacetyl [cytosol] → H+ [cytosol] + Diacetyl [extracellular space]. Diacetyl transport out via proton antiport, no gene assigned.
- D-Alanine [extracellular space] + H+ [extracellular space] ⇌ D-Alanine [cytosol] + H+ [cytosol]. D-alanine transport via proton symport, encoded by WP_081848240.1.
- Dodecanoate (n-C12:0) [periplasm] + H+ [periplasm] → Dodecanoate (n-C12:0) [cytosol] + H+ [cytosol]. Dodecanoate transport via proton symport, no gene assigned.
- H+ [extracellular space] + D-Serine [extracellular space] ⇌ H+ [cytosol] + D-Serine [cytosol]. D-serine transport via proton symport, encoded by WP_081848240.1.
- ATP [cytosol] + H2O [cytosol] + Ethanesulfonate [extracellular space] → ADP [cytosol] + H+ [cytosol] + Phosphate [cytosol] + Ethanesulfonate [cytosol]. Ethanesulfonate transport via ABC system, no gene assigned.
- ATP [cytosol] + H2O [cytosol] + Fe2+ [extracellular space] → ADP [cytosol] + Fe2+ [cytosol] + H+ [cytosol] + Phosphate [cytosol]. Iron (II) transport via ABC system, encoded by WP_038654696.1 or WP_038654914.1.
- Phosphoenolpyruvate [cytosol] + D-Fructose [extracellular space] → D-Fructose 1-phosphate [cytosol] + Pyruvate [cytosol]. D-fructose transport via PEP:Pyr PTS, no gene assigned.
- D-Galactose [extracellular space] + H+ [extracellular space] → D-Galactose [cytosol] + H+ [cytosol]. D galactose transport in via proton symport, encoded by WP_038656303.1.
- Phosphoenolpyruvate [cytosol] + Galactitol [extracellular space] → Galactitol 1-phosphate [cytosol] + Pyruvate [cytosol]. Galactitol transport via PEP:Pyr PTS, no gene assigned.
- D-Gluconate [extracellular space] + H+ [extracellular space] ⇌ D-Gluconate [cytosol] + H+ [cytosol]. D-gluconate transport via proton symport, reversible, no gene assigned.
- D-Glucuronate [extracellular space] + H+ [extracellular space] ⇌ D-Glucuronate [cytosol] + H+ [cytosol]. D-glucuronate transport via proton symport, reversible, no gene assigned.
- L-Glutamate [extracellular space] + H+ [extracellular space] ⇌ L-Glutamate [cytosol] + H+ [cytosol]. L glutamate transport via proton symport  reversible, encoded by WP_081848446.1.
- L-Glutamate [extracellular space] + Sodium [extracellular space] → L-Glutamate [cytosol] + Sodium [cytosol]. Na+/glutamate symport, encoded by WP_081848446.1.
- H+ [periplasm] + Hexadecanoate (n-C16:0) [periplasm] → H+ [cytosol] + Hexadecanoate (n-C16:0) [cytosol]. Hexadecanoate transport via proton symport, encoded by WP_038654539.1.
- H+ [extracellular space] + 4-Hydroxyphenylacetate [extracellular space] ⇌ H+ [cytosol] + 4-Hydroxyphenylacetate [cytosol]. Ydroxyphenylacetate transport in via proton symporter, no gene assigned.
- H+ [extracellular space] + Myo-Inositol [extracellular space] ⇌ H+ [cytosol] + Myo-Inositol [cytosol]. Inositol transport in via proton symport, no gene assigned.
- Potassium [extracellular space] → Potassium [cytosol]. Potassium transport via uniport (facilitated diffusion), encoded by WP_051731073.1.
- L-Lactate [cytosol] + Sodium [cytosol] + 2 H+ [extracellular space] + L-Malate [extracellular space] → 2 H+ [cytosol] + L-Malate [cytosol] + L-Lactate [extracellular space] + Sodium [extracellular space]. Malate HNa lactate antiporter, encoded by WP_038655662.1.
- ATP [cytosol] + H2O [cytosol] + Maltose [extracellular space] → ADP [cytosol] + H+ [cytosol] + Maltose [cytosol] + Phosphate [cytosol]. Maltose transport via ABC system (EC 3.6.3.19), no gene assigned.
- ATP [cytosol] + H2O [cytosol] + Maltotriose [extracellular space] → ADP [cytosol] + H+ [cytosol] + Maltotriose [cytosol] + Phosphate [cytosol]. Maltotriose transport via ABC system (EC 3.6.3), no gene assigned.
- H+ [extracellular space] + D-Mannose 1-phosphate [extracellular space] ⇌ H+ [cytosol] + D-Mannose 1-phosphate [cytosol]. MAN1P transport inout via proton symport, no gene assigned.
- ATP [cytosol] + H2O [cytosol] + Mannotetraose [extracellular space] → ADP [cytosol] + H+ [cytosol] + Phosphate [cytosol] + Mannotetraose [cytosol]. Mannotetraose transport via ABC transporter, no gene assigned.
- Magnesium [extracellular space] → Magnesium [cytosol]. Magnesium transport in/out via permease (no H+), no gene assigned.
- Sodium [cytosol] + 2 H+ [extracellular space] → 2 H+ [cytosol] + Sodium [extracellular space]. Sodium proton antiporter (H:NA is 2), encoded by WP_038654832.1.
- H+ [periplasm] + Undecaprenyl diphosphate galactose-rhamnose-mannose-abequose-acetyl [cytosol] → H+ [cytosol] + Undecaprenyl diphosphate galactose-rhamnose-mannose-abequose-acetyl [periplasm]. O-antigen unit (O5) translocase, no gene assigned.
- Undecaprenyl diphosphate galactose-rhamnose-mannose-abequose-acetyl [periplasm] → Undecaprenyl diphosphate galactose-rhamnose-mannose-abequose-acetyl [extracellular space]. O-antigen unit (O5) translocase, no gene assigned.
- H+ [periplasm] + Octadecanoate (n-C18:0) [periplasm] → H+ [cytosol] + Octadecanoate (n-C18:0) [cytosol]. Octadecanoate transport via proton symport, no gene assigned.
- H+ [extracellular space] + Phenylacetic acid [extracellular space] ⇌ H+ [cytosol] + Phenylacetic acid [cytosol]. PACt2r, no gene assigned.
- Phthiocerol dimycocerosate A (Mtb) [cytosol] → Phthiocerol dimycocerosate A (Mtb) [extracellular space]. Pdima translocase, no gene assigned.
- ATP [cytosol] + H2O [cytosol] + Phosphate [extracellular space] → ADP [cytosol] + H+ [cytosol] + 2 Phosphate [cytosol]. Phosphate transport via ABC system (EC 3.6.3.27), encoded by WP_038655911.1 or (WP_038655907.1 and WP_038655909.1 and WP_038655911.1 and WP_038657712.1).
- 3 Sodium [extracellular space] + Phosphate [extracellular space] → 3 Sodium [cytosol] + Phosphate [cytosol]. Phosphate transport in/out via three Na+ symporter, encoded by WP_038656923.1.
- H+ [extracellular space] + Raffinose [extracellular space] → H+ [cytosol] + Raffinose [cytosol]. Raffinose transport in via proton symport, no gene assigned.
- 3 H+ [cytosol] + NAD+ [cytosol] + Ferredoxin (reduced form 4:2) [cytosol] → NADH [cytosol] + 2 H+ [extracellular space] + Ferredoxin (oxidized form 4:2) [cytosol]. Ferredoxin:NAD oxidoreductase ( 2 protons traslocation), encoded by WP_038655719.1 and WP_038655721.1 and WP_038655737.1 and WP_038655743.1 and WP_038655746.1 and WP_051731176.1.
- ATP [cytosol] + H2O [cytosol] + Spermidine [extracellular space] → ADP [cytosol] + H+ [cytosol] + Phosphate [cytosol] + Spermidine [cytosol]. Spermidine transport via ABC system (EC 3.6.3.31), encoded by WP_038655701.1 and WP_038655705.1 and WP_038655707.1 and WP_038655709.1.
- Sulfur [extracellular space] ⇌ Sulfur [cytosol]. Sulfur diffusion, spontaneous (no gene).
- Phosphoenolpyruvate [cytosol] + Sucrose [extracellular space] → Pyruvate [cytosol] + Sucrose 6-phosphate [cytosol]. Sucrose transport via PEP:Pyr PTS, no gene assigned.

Subsystem: Transport